Organism: Tarenaya hassleriana
Source: MapMan bin assignment (PLAZA 5.0)

Genes assigned to this bin (1):
- THA.LOC104815099

MapMan bin: Chromatin organisation > nucleosome remodeling > SWR1 chromatin remodeling complex > component ARP6
Identifier: 12.4.4.4
Parent bin: Chromatin organisation > nucleosome remodeling > SWR1 chromatin remodeling complex
